L-glutamate biosynthesis via GLT pathway in Penicillium italicum

Class: Amino-acid biosynthesis. Proteins placed by automatic annotation (unreviewed entries).

Sub-pathway: L-glutamate from 2-oxoglutarate and L-glutamine (NAD(+) route)
Step 1 of 1: glutamate synthase (NADH) (EC 1.4.1.14). Genes: PITC_080460 (A0A0A2KTJ7)
  2 L-glutamate + NAD(+) = L-glutamine + 2-oxoglutarate + NADH + H(+) [RHEA:13753]
